Protein homeostasis > ubiquitin-proteasome system > ubiquitin-fold protein deconjugation > RUB deconjugation > COP9 signalosome complex > component CSN4
Capsicum annuum, MapMan bin assignment (PLAZA 5.0)

Identifier: 19.2.3.3.1.4
Parent bin: Protein homeostasis > ubiquitin-proteasome system > ubiquitin-fold protein deconjugation > RUB deconjugation > COP9 signalosome complex

Genes assigned to this bin (2):
- CAN.G1126.40
- CAN.G416.53
